MapMan bin: Photosynthesis > photophosphorylation > photosystem II > assembly > HCF244-OHP assembly factor complex > component OHP1
Species: Brassica oleracea
Database: MapMan bin assignment (PLAZA 5.0)
Identifier: 1.1.1.3.7.2
Parent bin: Photosynthesis > photophosphorylation > photosystem II > assembly > HCF244-OHP assembly factor complex

Genes assigned to this bin (2):
- BolC3t12643H
- BolC5t34518H
